Asparagine biosynthesis in Dermatobacter hominis Kera-3

Genome GCF_020715685.1 (Actinomycetota); 1 of 2 orthologous groups present.

- AsnB, Asparagine synthetase B (glutamine-hydrolyzing) (COG0367; EC 6.3.5.4): LH044_RS11285 (WP_227755686.1, 645 aa)
Not found in this genome: AsnA (COG2502)
